A KEGG organism pathway
Organism: Halomonas beimenensis (Prokaryotes > Bacteria > other Gammaproteobacteria > Halomonas)
The steps and any description are KEGG's general ones. This genome's genes are matched to them by orthology.

## Reaction sequence 1
1) Pyruvate + Thiamin diphosphate => 2-(alpha-Hydroxyethyl)thiamine diphosphate. Pyruvate + Thiamin diphosphate <=> 2-(alpha-Hydroxyethyl)thiamine diphosphate + CO2 (R00014, EC 1.2.4.1). Catalysed by pyruvate dehydrogenase E1 component: aceE (BEI_0674).
2) 2-(alpha-Hydroxyethyl)thiamine diphosphate + Enzyme N6-(lipoyl)lysine <=> [Dihydrolipoyllysine-residue acetyltransferase] S-acetyldihydrolipoyllysine + Thiamin diphosphate (R03270, EC 1.2.4.1). Catalysed by pyruvate dehydrogenase E1 component: aceE.
3) [Dihydrolipoyllysine-residue acetyltransferase] S-acetyldihydrolipoyllysine => Acetyl-CoA + Enzyme N6-(dihydrolipoyl)lysine. Acetyl-CoA + Enzyme N6-(dihydrolipoyl)lysine <=> CoA + [Dihydrolipoyllysine-residue acetyltransferase] S-acetyldihydrolipoyllysine (R02569, EC 2.3.1.12). Catalysed by pyruvate dehydrogenase E2 component (dihydrolipoyllysine-residue acetyltransferase): BEI_0581, BEI_0675.
Alternative to steps 1-3: Pyruvate => Acetyl-CoA. Pyruvate + CoA + NAD+ <=> Acetyl-CoA + CO2 + NADH + H+ (R00209, EC 1.2.1.104). Catalysed by pyruvate dehydrogenase E1 component: aceE; dihydrolipoyl dehydrogenase: BEI_0583, BEI_1412, BEI_2500; pyruvate dehydrogenase E2 component (dihydrolipoyllysine-residue acetyltransferase): BEI_0581, BEI_0675.
4) Enzyme N6-(dihydrolipoyl)lysine <=> Enzyme N6-(lipoyl)lysine. Enzyme N6-(dihydrolipoyl)lysine + NAD+ <=> Enzyme N6-(lipoyl)lysine + NADH + H+ (R07618, EC 1.8.1.4). Catalysed by dihydrolipoyl dehydrogenase: BEI_0583, BEI_1412, BEI_2500.

## Reaction sequence 2
1) Octanoyl-[acp] => [Lipoyl-carrier protein E2]-N6-octanoyl-L-lysine. Octanoyl-[acp] + Lipoyl-carrier protein E2 <=> [Lipoyl-carrier protein E2]-N6-octanoyl-L-lysine + Acyl-carrier protein (R12427, EC 2.3.1.181). Catalysed by lipoyl(octanoyl) transferase: lipB (BEI_2198).
2) [Lipoyl-carrier protein E2]-N6-octanoyl-L-lysine => Enzyme N6-(dihydrolipoyl)lysine. [Lipoyl-carrier protein E2]-N6-octanoyl-L-lysine + [Fe-S] cluster scaffold protein carrying a [4Fe-4S]2+ cluster + 2 S-Adenosyl-L-methionine + 2 Reduced [2Fe-2S] ferredoxin + 8 H+ <=> Enzyme N6-(dihydrolipoyl)lysine + [Fe-S] cluster scaffold protein + 2 Hydrogen sulfide + 4 Fe2+ + 2 L-Methionine + 2 5'-Deoxyadenosine + 2 Oxidized [2Fe-2S] ferredoxin (R12423, EC 2.8.1.8). Catalysed by lipoyl synthase: lipA (BEI_2197).
3) From the substrate of step 1: Octanoyl-[acp] => [Glycine cleavage system H]-N6-octanoyl-L-lysine. Octanoyl-[acp] + Glycine cleavage system H <=> [Glycine cleavage system H]-N6-octanoyl-L-lysine + Acyl-carrier protein (R12428, EC 2.3.1.181). Catalysed by lipoyl(octanoyl) transferase: lipB.
4) [Glycine cleavage system H]-N6-octanoyl-L-lysine => Dihydrolipoylprotein. [Glycine cleavage system H]-N6-octanoyl-L-lysine + [Fe-S] cluster scaffold protein carrying a [4Fe-4S]2+ cluster + 2 S-Adenosyl-L-methionine + 2 Reduced [2Fe-2S] ferredoxin + 8 H+ <=> Dihydrolipoylprotein + [Fe-S] cluster scaffold protein + 2 Hydrogen sulfide + 4 Fe2+ + 2 L-Methionine + 2 5'-Deoxyadenosine + 2 Oxidized [2Fe-2S] ferredoxin (R12424, EC 2.8.1.8). Catalysed by lipoyl synthase: lipA.

## Reaction sequence 3
1) Glycine + Lipoylprotein <=> [Protein]-S8-aminomethyldihydrolipoyllysine + CO2 (R03425, EC 1.4.4.2). Catalysed by glycine cleavage system P protein (glycine dehydrogenase): BEI_1911.
2) [Protein]-S8-aminomethyldihydrolipoyllysine + Tetrahydrofolate <=> Dihydrolipoylprotein + 5,10-Methylenetetrahydrofolate + Ammonia (R04125, EC 2.1.2.10). Catalysed by glycine cleavage system T protein (aminomethyltransferase): gcvT2 (BEI_1907).
3) Dihydrolipoylprotein <=> Lipoylprotein. Dihydrolipoylprotein + NAD+ <=> Lipoylprotein + NADH + H+ (R03815, EC 1.8.1.4). Catalysed by dihydrolipoyl dehydrogenase: BEI_0583, BEI_1412, BEI_2500.
4) From the substrate of step 2: Glycine + Tetrahydrofolate => Ammonia + 5,10-Methylenetetrahydrofolate. Glycine + Tetrahydrofolate + NAD+ <=> 5,10-Methylenetetrahydrofolate + Ammonia + CO2 + NADH + H+ (R01221, EC 1.4.1.27). Catalysed by glycine cleavage system P protein (glycine dehydrogenase): BEI_1911; dihydrolipoyl dehydrogenase: BEI_0583, BEI_1412, BEI_2500; glycine cleavage system T protein (aminomethyltransferase): gcvT2; glycine cleavage system H protein: gcvH (BEI_1910).

## Further reactions
Links Enzyme N6-(dihydrolipoyl)lysine + 2-Methylpropanoyl-CoA and [Dihydrolipoyllysine-residue (2-methylpropanoyl)transferase] S-(2-methylpropanoyl)dihydrolipoyllysine. 2-Methylpropanoyl-CoA + Enzyme N6-(dihydrolipoyl)lysine <=> CoA + [Dihydrolipoyllysine-residue (2-methylpropanoyl)transferase] S-(2-methylpropanoyl)dihydrolipoyllysine (R02662, EC 2.3.1.168). Catalysed by 2-oxoisovalerate dehydrogenase E2 component (dihydrolipoyl transacylase): dbt (BEI_1742).
Links Enzyme N6-(dihydrolipoyl)lysine + (S)-2-Methylbutanoyl-CoA and [Dihydrolipoyllysine-residue (2-methylpropanoyl)transferase] S-(2-methylbutanoyl)dihydrolipoyllysine. (S)-2-Methylbutanoyl-CoA + Enzyme N6-(dihydrolipoyl)lysine <=> CoA + [Dihydrolipoyllysine-residue (2-methylpropanoyl)transferase] S-(2-methylbutanoyl)dihydrolipoyllysine (R03174, EC 2.3.1.168). Catalysed by 2-oxoisovalerate dehydrogenase E2 component (dihydrolipoyl transacylase): dbt.
Links Enzyme N6-(dihydrolipoyl)lysine + 3-Methylbutanoyl-CoA and [Dihydrolipoyllysine-residue (2-methylpropanoyl)transferase] S-(3-methylbutanoyl)dihydrolipoyllysine. 3-Methylbutanoyl-CoA + Enzyme N6-(dihydrolipoyl)lysine <=> CoA + [Dihydrolipoyllysine-residue (2-methylpropanoyl)transferase] S-(3-methylbutanoyl)dihydrolipoyllysine (R04097, EC 2.3.1.168). Catalysed by 2-oxoisovalerate dehydrogenase E2 component (dihydrolipoyl transacylase): dbt.
2-Oxoglutarate + Thiamin diphosphate => 3-Carboxy-1-hydroxypropyl-ThPP. 2-Oxoglutarate + Thiamin diphosphate <=> 3-Carboxy-1-hydroxypropyl-ThPP + CO2 (R00621, EC 1.2.4.2). Catalysed by 2-oxoglutarate dehydrogenase E1 component: BEI_2502.
3-Carboxy-1-hydroxypropyl-ThPP + Enzyme N6-(lipoyl)lysine <=> [Dihydrolipoyllysine-residue succinyltransferase] S-succinyldihydrolipoyllysine + Thiamin diphosphate (R03316, EC 1.2.4.2). Catalysed by 2-oxoglutarate dehydrogenase E1 component: BEI_2502.
Links Thiamin diphosphate + 3-Methyl-2-oxobutanoic acid and 2-Methyl-1-hydroxypropyl-ThPP. 3-Methyl-2-oxobutanoic acid + Thiamin diphosphate <=> 2-Methyl-1-hydroxypropyl-ThPP + CO2 (R07599, EC 1.2.4.4). Catalysed by 2-oxoisovalerate dehydrogenase E1 component subunit alpha: BEI_1740; 2-oxoisovalerate dehydrogenase E1 component subunit beta: BEI_1741; 2-oxoisovalerate dehydrogenase E1 component: BEI_0580, BEI_0914.
Links 2-Methyl-1-hydroxypropyl-ThPP + Enzyme N6-(lipoyl)lysine and Thiamin diphosphate + [Dihydrolipoyllysine-residue (2-methylpropanoyl)transferase] S-(2-methylpropanoyl)dihydrolipoyllysine. 2-Methyl-1-hydroxypropyl-ThPP + Enzyme N6-(lipoyl)lysine <=> [Dihydrolipoyllysine-residue (2-methylpropanoyl)transferase] S-(2-methylpropanoyl)dihydrolipoyllysine + Thiamin diphosphate (R07600, EC 1.2.4.4). Catalysed by 2-oxoisovalerate dehydrogenase E1 component subunit alpha: BEI_1740; 2-oxoisovalerate dehydrogenase E1 component subunit beta: BEI_1741; 2-oxoisovalerate dehydrogenase E1 component: BEI_0580, BEI_0914.
Links Thiamin diphosphate + 4-Methyl-2-oxopentanoate and 3-Methyl-1-hydroxybutyl-ThPP. 4-Methyl-2-oxopentanoate + Thiamin diphosphate <=> 3-Methyl-1-hydroxybutyl-ThPP + CO2 (R07601, EC 1.2.4.4). Catalysed by 2-oxoisovalerate dehydrogenase E1 component subunit alpha: BEI_1740; 2-oxoisovalerate dehydrogenase E1 component subunit beta: BEI_1741; 2-oxoisovalerate dehydrogenase E1 component: BEI_0580, BEI_0914.
Links 3-Methyl-1-hydroxybutyl-ThPP + Enzyme N6-(lipoyl)lysine and Thiamin diphosphate + [Dihydrolipoyllysine-residue (2-methylpropanoyl)transferase] S-(3-methylbutanoyl)dihydrolipoyllysine. 3-Methyl-1-hydroxybutyl-ThPP + Enzyme N6-(lipoyl)lysine <=> [Dihydrolipoyllysine-residue (2-methylpropanoyl)transferase] S-(3-methylbutanoyl)dihydrolipoyllysine + Thiamin diphosphate (R07602, EC 1.2.4.4). Catalysed by 2-oxoisovalerate dehydrogenase E1 component subunit alpha: BEI_1740; 2-oxoisovalerate dehydrogenase E1 component subunit beta: BEI_1741; 2-oxoisovalerate dehydrogenase E1 component: BEI_0580, BEI_0914.
Links Thiamin diphosphate + (S)-3-Methyl-2-oxopentanoic acid and 2-Methyl-1-hydroxybutyl-ThPP. (S)-3-Methyl-2-oxopentanoic acid + Thiamin diphosphate <=> 2-Methyl-1-hydroxybutyl-ThPP + CO2 (R07603, EC 1.2.4.4). Catalysed by 2-oxoisovalerate dehydrogenase E1 component subunit alpha: BEI_1740; 2-oxoisovalerate dehydrogenase E1 component subunit beta: BEI_1741; 2-oxoisovalerate dehydrogenase E1 component: BEI_0580, BEI_0914.
Links 2-Methyl-1-hydroxybutyl-ThPP + Enzyme N6-(lipoyl)lysine and Thiamin diphosphate + [Dihydrolipoyllysine-residue (2-methylpropanoyl)transferase] S-(2-methylbutanoyl)dihydrolipoyllysine. 2-Methyl-1-hydroxybutyl-ThPP + Enzyme N6-(lipoyl)lysine <=> [Dihydrolipoyllysine-residue (2-methylpropanoyl)transferase] S-(2-methylbutanoyl)dihydrolipoyllysine + Thiamin diphosphate (R07604, EC 1.2.4.4). Catalysed by 2-oxoisovalerate dehydrogenase E1 component subunit alpha: BEI_1740; 2-oxoisovalerate dehydrogenase E1 component subunit beta: BEI_1741; 2-oxoisovalerate dehydrogenase E1 component: BEI_0580, BEI_0914.
[Dihydrolipoyllysine-residue succinyltransferase] S-glutaryldihydrolipoyllysine => Enzyme N6-(dihydrolipoyl)lysine + Glutaryl-CoA. Glutaryl-CoA + Enzyme N6-(dihydrolipoyl)lysine <=> CoA + [Dihydrolipoyllysine-residue succinyltransferase] S-glutaryldihydrolipoyllysine (R02571, EC 2.3.1.61). Catalysed by 2-oxoglutarate dehydrogenase E2 component (dihydrolipoamide succinyltransferase): BEI_2501.
[Dihydrolipoyllysine-residue succinyltransferase] S-succinyldihydrolipoyllysine => Succinyl-CoA + Enzyme N6-(dihydrolipoyl)lysine. Succinyl-CoA + Enzyme N6-(dihydrolipoyl)lysine <=> CoA + [Dihydrolipoyllysine-residue succinyltransferase] S-succinyldihydrolipoyllysine (R02570, EC 2.3.1.61). Catalysed by 2-oxoglutarate dehydrogenase E2 component (dihydrolipoamide succinyltransferase): BEI_2501.

This pathway is Lipoic acid metabolism - Halomonas beimenensis.
KEGG pathway hbe00785
Class: Metabolism > Metabolism of cofactors and vitamins

## Modules complete in this genome
Glycine cleavage system (M00621)
Pyruvate oxidation, pyruvate => acetyl-CoA (M00307)
Lipoic acid biosynthesis, plants and bacteria, octanoyl-ACP => dihydrolipoyl-E2/H (M00881)
